RNA processing > pre-mRNA splicing > spliceosome-associated non-snRNP MOS4-associated complex (MAC) > associated components > component Bud13
Anthoceros agrestis, MapMan bin assignment (PLAZA 5.0)

Identifier: 16.2.5.2.10
Parent bin: RNA processing > pre-mRNA splicing > spliceosome-associated non-snRNP MOS4-associated complex (MAC) > associated components

Genes assigned to this bin (1):
- AagrBONN_evm.TU.Sc2ySwM_117.3835
